A KEGG organism pathway
Organism: Dyella japonica (Prokaryotes > Bacteria > other Gammaproteobacteria > Dyella)
Genes are placed on KEGG's reference pathway by orthology. The organism may not use every step.

## Reactions
- di-trans,poly-cis-Undecaprenyl diphosphate => di-trans,poly-cis-Undecaprenyl phosphate. di-trans,poly-cis-Undecaprenyl diphosphate + H2O <=> di-trans,poly-cis-Undecaprenyl phosphate + Orthophosphate (R05627, EC 3.6.1.27). Catalysed by undecaprenyl-diphosphatase: HY57_03005; undecaprenyl-diphosphatase: HY57_15610.
- UDP-N-acetyl-D-glucosamine + di-trans,poly-cis-Undecaprenyl phosphate => N-Acetyl-alpha-D-glucosaminyl-diphospho-ditrans,octacis-undecaprenol. UDP-N-acetyl-D-glucosamine + di-trans,poly-cis-Undecaprenyl phosphate <=> N-Acetyl-alpha-D-glucosaminyl-diphospho-ditrans,octacis-undecaprenol + UMP (R12859, EC 2.7.8.33). Catalysed by UDP-GlcNAc:undecaprenyl-phosphate/decaprenyl-phosphate GlcNAc-1-phosphate transferase: HY57_12030.

The pathway described above: Teichoic acid biosynthesis - Dyella japonica
KEGG pathway dja00552
Class: Metabolism > Glycan biosynthesis and metabolism

Teichoic acids (TAs) are a class of cell surface glycopolymers found in the cell wall of Gram-positive bacteria. They are anionic polymers consisting of glycerol phosphate (GroP) or ribitol phosphate (RboP) repeat units linked by phosphodiester bonds. There are two types of teichoic acids: wall teichoic acid (WTA), which is attached to peptidoglycan by a disaccharide linkage unit, and lipoteichoic acid (LTA), which is attached to the plasma membrane by the Glc-DAG anchor. The repat units of both WTA and LTA may further be modified by glycosyl residues and/or D-alanine esters, generating structural variations.
